# Protein homeostasis > proteolysis > metallopeptidase activities > carboxypeptidase activities > M14-class carboxypeptidase (SOL)

Organism: Dioscorea dumetorum
Source: MapMan bin assignment (PLAZA 5.0)

Genes assigned to this bin (2):
- DDU521G0293
- DDU624G0033

Identifier: 19.4.5.7.2
Parent bin: Protein homeostasis > proteolysis > metallopeptidase activities > carboxypeptidase activities
